Lipoprotein biosynthesis (diacylglyceryl transfer) in Colwellia demingiae

Class: Protein modification. Proteins placed by automatic annotation (unreviewed entries).

Member: phosphatidylglycerol--prolipoprotein diacylglyceryl transferase (EC 2.5.1.145). Genes: lgt (ESZ36_12805, A0A5C6QEA7)
  L-cysteinyl-[prolipoprotein] + a 1,2-diacyl-sn-glycero-3-phospho-(1'-sn-glycerol) = an S-1,2-diacyl-sn-glyceryl-L-cysteinyl-[prolipoprotein] + sn-glycerol 1-phosphate + H(+) [RHEA:56712]
